Coenzyme F0 biosynthesis in Kibdelosporangium phytohabitans

Class: Cofactor biosynthesis. Proteins placed by automatic annotation (unreviewed entries).

Member: 5-amino-6-(D-ribitylamino)uracil--L-tyrosine 4-hydroxyphenyl transferase (EC 2.5.1.147); 7,8-didemethyl-8-hydroxy-5-deazariboflavin synthase (EC 4.3.1.32). Genes: fbiC (AOZ06_48880, A0A0N9I4K9)
  5-amino-6-(D-ribitylamino)uracil + L-tyrosine + S-adenosyl-L-methionine = 5-amino-5-(4-hydroxybenzyl)-6-(D-ribitylimino)-5,6-dihydrouracil + 2-iminoacetate + 5'-deoxyadenosine + L-methionine + H(+) [RHEA:55200]
  5-amino-5-(4-hydroxybenzyl)-6-(D-ribitylimino)-5,6-dihydrouracil + S-adenosyl-L-methionine = 7,8-didemethyl-8-hydroxy-5-deazariboflavin + 5'-deoxyadenosine + L-methionine + NH4(+) + H(+) [RHEA:55204]
